Lipoprotein biosynthesis (diacylglyceryl transfer) in Psychrobacter pasteurii

Class: Protein modification. Proteins placed by automatic annotation (unreviewed entries).

Member: phosphatidylglycerol--prolipoprotein diacylglyceryl transferase (EC 2.5.1.145). Genes: lgt (A1019T_01358, A0A1R4EFX7)
  L-cysteinyl-[prolipoprotein] + a 1,2-diacyl-sn-glycero-3-phospho-(1'-sn-glycerol) = an S-1,2-diacyl-sn-glyceryl-L-cysteinyl-[prolipoprotein] + sn-glycerol 1-phosphate + H(+) [RHEA:56712]
